Proline biosynthesis I

Organism: Asparagus officinalis
Source: Plant Reactome R-AOF-1119631; GO: L-proline biosynthetic process (GO:0055129)

Inferred computationally, by protein orthology, from the curated rice pathway; names of forms and residue numbers follow that pathway's proteins.

Part of: Amino acid biosynthesis

Steps, following the curated links (steps without a link are placed after those that make their inputs):

(1) glutamate 5-kinase
L-Glu + ATP → L-glutamate-5-phosphate + ADP
Takes place in: cytosol
Catalyst: Homologues of Glutamate 5-kinase/Glutamate-5-semialdehyde dehydrogenase (LOC_OS05G38150), glutamate 5-kinase activity (EC 2.7.2.11)
Where:
  L-Glu = L-glutamate(1-)
  L-glutamate-5-phosphate = L-gamma-glutamyl phosphate
  Homologues of Glutamate 5-kinase/Glutamate-5-semialdehyde dehydrogenase (LOC_OS05G38150) = any of LOC109847764, LOC109843699, LOC109829830
Follows, from another pathway: Glutaminase (in Citrulline biosynthesis)
Next: step 2

(2) glutamate-5-semialdehyde dehydrogenase
L-glutamate-5-phosphate + NADPH + H+ → L-Glu5S + Pi + NADP+
Takes place in: cytosol
Catalyst: Homologues of Glutamate 5-kinase/Glutamate-5-semialdehyde dehydrogenase (LOC_OS05G38150), glutamate-5-semialdehyde dehydrogenase (NADP+) activity (EC 1.2.1.41)
Where:
  L-Glu5S = L-glutamic 5-semialdehyde zwitterion
Leads on, in another pathway, to: ornithine aminotransferase (in Proline biosynthesis V (from arginine)); ornithine aminotransferase (L-glutamate-5-semialdehyde to L-ornithine) (in Citrulline biosynthesis)

(3) pyrroline-5-carboxylate reductase
1PYR-5COOH + NAD(P)H + H+ → L-Pro + NAD(P)+
Takes place in: cytosol
Catalyst: LOC109849064, pyrroline-5-carboxylate reductase activity (EC 1.5.1.2)
Where:
  1PYR-5COOH = (S)-1-pyrroline-5-carboxylate
  NAD(P)H = any of NADH, NADPH
  L-Pro = L-proline zwitterion
  NAD(P)+ = any of NAD+, NADP+

Members (4): LOC109829830, LOC109843699, LOC109847764, LOC109849064